Protein processing in endoplasmic reticulum - Emydura macquarii macquarii (eastern short-necked turtle)
KEGG pathway emq04141
Organism: Emydura macquarii macquarii (eastern short-necked turtle) (Eukaryotes > Animals > Reptiles > Testudines)
Derived from the reference map by orthology, which does not show that the pathway is active here.
Only part of this genome's gene assignments is listed here.
Class: Genetic Information Processing > Folding, sorting and degradation

Interactions and regulation (reference wiring, genes placed by orthology):
  Key: -> activation, -| inhibition, => induced expression, =| repressed expression, --- binding, -+- dissociation, ..> indirect effect, -/- lost interaction, ... state change.
  SEC13/SEC31B/SEC31A --- SEC23A group (SEC23A, SEC23B, SEC24C, SEC24D, SEC24A, SEC24B); SAR1A/SAR1B
  ERO1A -> P4HB group (P4HB, PDIA4, PDIA6, ERP29, TXNDC5, 137160072 [PDIA4])
  BCAP31 --- the complex of SSR1/SSR4 + SEC61A2/SEC61A1/SEC61B
  SVIP -| UBXN1/UBXN4/NSFL1C
  SVIP --- VCP/137163258 [VCP]
  UBXN1/UBXN4/NSFL1C --- VCP/137163258 [VCP]
  EIF2AK3 phosphorylates EIF2S1
  EIF2AK3 -> NFE2L2
  EIF2S1 -> ATF4
  ATF4 -> DDIT3
  DDIT3 -| BCL2
  NFE2L2 -> DDIT3
  WFS1 -| ATF6/ATF6B
  ATF6/ATF6B -> DDIT3
  ERN2/ERN1 -> TRAF2/137161170 [TRAF2]; XBP1
  TRAF2/137161170 [TRAF2] -> MAP3K5
  MAP3K5 -> MAP2K7
  MAP2K7 -> MAPK8/MAPK10/MAPK9
  XBP1 -> DDIT3
  BCL2 -| BAK1
  BAK1 -> CAPN1 group (CAPN1, CAPN11, CAPN12, CAPN2)

Genes:
  OST4 (137154755): dolichyl-diphosphooligosaccharide---protein glycosyltransferase subunit 4 [K00730]
  MOGS (137143626): mannosyl-oligosaccharide glucosidase [K01228; EC 3.2.1.106]
  MAN1C1 (137143898): mannosyl-oligosaccharide alpha-1,2-mannosidase [K01230; EC 3.2.1.113]
  MAN1A2 (137151666): mannosyl-oligosaccharide alpha-1,2-mannosidase [K01230; EC 3.2.1.113]
  MAN1A1 (137152128): mannosyl-oligosaccharide alpha-1,2-mannosidase [K01230; EC 3.2.1.113]
  CAPN1 (137150210): calpain-1 [K01367; EC 3.4.22.52]
  CAPN11 (137164132): calpain-1 [K01367; EC 3.4.22.52]
  BCL2 (137166284): apoptosis regulator Bcl-2 [K02161]
  SKP1 (137165232): S-phase kinase-associated protein 1 [K03094]
  137161170: TNF receptor-associated factor 2 [K03173; EC 2.3.2.27]
  TRAF2 (137162025): TNF receptor-associated factor 2 [K03173; EC 2.3.2.27]
  EIF2S1 (137159442): translation initiation factor 2 subunit 1 [K03237]
  CUL1 (137154611): cullin 1 [K03347]
  CAPN12 (137159065): calpain-2 [K03853; EC 3.4.22.53]
  CAPN2 (137164214): calpain-2 [K03853; EC 3.4.22.53]
  RBX1 (137160754): E3 ubiquitin-protein ligase RBX1 [K03868; EC 2.3.2.32]
  ATF4 (137160738): cyclic AMP-dependent transcription factor ATF-4 [K04374]
  MAP3K5 (137149042): mitogen-activated protein kinase kinase kinase 5 [K04426; EC 2.7.11.25]
  MAP2K7 (137163545): mitogen-activated protein kinase kinase 7 [K04431; EC 2.7.12.2]
  MAPK8 (137147139): mitogen-activated protein kinase 8/9/10 (c-Jun N-terminal kinase) [K04440; EC 2.7.11.24]
  MAPK10 (137159006): mitogen-activated protein kinase 8/9/10 (c-Jun N-terminal kinase) [K04440; EC 2.7.11.24]
  MAPK9 (137165487): mitogen-activated protein kinase 8/9/10 (c-Jun N-terminal kinase) [K04440; EC 2.7.11.24]
  DDIT3 (137141016): DNA damage-inducible transcript 3 [K04452]
  UBQLN1 (137167234): ubiquilin [K04523]
  UBQLN4 (137167339): ubiquilin [K04523]
  UBE2J2 (137165808): ubiquitin-conjugating enzyme E2 J2 [K04554; EC 2.3.2.23]
  SSR4 (137155925): translocon-associated protein subunit delta [K04571]
  GANAB (137150131): mannosyl-oligosaccharide alpha-1,3-glucosidase [K05546; EC 3.2.1.207]
  NFE2L2 (137153614): nuclear factor erythroid 2-related factor 2 [K05638]
  UBE2D1 (137156103): ubiquitin-conjugating enzyme E2 D [K06689; EC 2.3.2.23]
  UBE2D2 (137165528): ubiquitin-conjugating enzyme E2 D [K06689; EC 2.3.2.23]
  UBE2D3 (137166503): ubiquitin-conjugating enzyme E2 D [K06689; EC 2.3.2.23]
  STT3B (137162245): dolichyl-diphosphooligosaccharide---protein glycosyltransferase [K07151; EC 2.4.99.18]
  STT3A (137163252): dolichyl-diphosphooligosaccharide---protein glycosyltransferase [K07151; EC 2.4.99.18]
  MBTPS2 (137150950): S2P endopeptidase [K07765; EC 3.4.24.85]
  SAR1A (137156085): GTP-binding protein SAR1 [K07953; EC 3.6.5.-]
  SAR1B (137165933): GTP-binding protein SAR1 [K07953; EC 3.6.5.-]
  PDIA3 (137157964): protein disulfide-isomerase A3 [K08056; EC 5.3.4.1]
  CALR (137161313): calreticulin [K08057]
  CALR3 (137162047): calreticulin [K08057]
  MBTPS1 (137155521): membrane-bound transcription factor site-1 protease [K08653; EC 3.4.21.112]
  ERN2 (137144126): serine/threonine-protein kinase/endoribonuclease IRE1 [K08852; EC 2.7.11.1, 3.1.26.-]
  ERN1 (137152623): serine/threonine-protein kinase/endoribonuclease IRE1 [K08852; EC 2.7.11.1, 3.1.26.-]
  EIF2AK3 (137166107): eukaryotic translation initiation factor 2-alpha kinase 3 [K08860; EC 2.7.11.1]
  XBP1 (137147381): X box-binding protein 1 [K09027]
  ATF6B (137161132): cyclic AMP-dependent transcription factor ATF-6 beta [K09049]
  ATF6 (137142963): cyclic AMP-dependent transcription factor ATF-6 alpha [K09054]
  SEC61B (137167633): protein transport protein SEC61 subunit beta [K09481]
  HSP90B1 (137145468): heat shock protein 90kDa beta [K09487]
  HSPA5 (137148729): endoplasmic reticulum chaperone BiP [K09490; EC 5.6.1.10]
  DNAJA1 (137156461): DnaJ homolog subfamily A member 1 [K09502]
  137167366: DnaJ homolog subfamily A member 1 [K09502]
  DNAJA2 (137154697): DnaJ homolog subfamily A member 2 [K09503]
  DNAJB1 (137163262): DnaJ homolog subfamily B member 1 [K09507]
  137167825: dnaJ homolog subfamily B member 2-like [K09508]
  DNAJB11 (137147048): DnaJ homolog subfamily B member 11 [K09517]
  137144299: DnaJ homolog subfamily C member 3 [K09523]
  DNAJC3 (137145858): DnaJ homolog subfamily C member 3 [K09523]
  DNAJC5B (137156831): DnaJ homolog subfamily C member 5 [K09525]
  DNAJC5 (137156994): DnaJ homolog subfamily C member 5 [K09525]
  DNAJC10 (137153582): DnaJ homolog subfamily C member 10 [K09530; EC 1.8.4.-]
  SEC63 (137152065): translocation protein SEC63 [K09540]
  HSPB6 (137149458): crystallin, alpha B [K09542]
  CRYAB (137164501): crystallin, alpha B [K09542]
  BAG1 (137167622): BCL2-associated athanogene 1 [K09555]
  BAG2 (137164613): BCL2-associated athanogene 2 [K09556]
  STUB1 (137155154): STIP1 homology and U-box containing protein 1 [K09561; EC 2.3.2.27]
  HSPBP1 (137155723): hsp70-interacting protein [K09562]
  P4HB (137152513): protein disulfide-isomerase A1 [K09580; EC 5.3.4.1]
  PDIA4 (137154650): protein disulfide-isomerase A4 [K09582; EC 5.3.4.1]
  137160072: protein disulfide-isomerase A4 [K09582; EC 5.3.4.1]
  PDIA6 (137150755): protein disulfide-isomerase A6 [K09584; EC 5.3.4.1]
  ERP29 (137147440): endoplasmic reticulum protein 29 [K09586]
  LMAN2 (137144577): lectin, mannose-binding 2 [K10082]
  EDEM1 (137150439): ER degradation enhancer, mannosidase alpha-like 1 [K10084]
  EDEM2 (137157222): ER degradation enhancer, mannosidase alpha-like 2 [K10085]
  EDEM3 (137144641): ER degradation enhancer, mannosidase alpha-like 3 [K10086]
  137148938: ER degradation enhancer, mannosidase alpha-like 3 [K10086]
  OS9 (137141098): protein OS-9 [K10088]
  FBXO2 (137165914): F-box protein 2 [K10099]
  137165913: F-box protein 6 [K10100]
  UBE2G1 (137146550): ubiquitin-conjugating enzyme E2 G1 [K10575; EC 2.3.2.23]
  UBE4B (137165864): ubiquitin conjugation factor E4 B [K10597; EC 2.3.2.27]
  SYVN1 (137150208): E3 ubiquitin-protein ligase synoviolin [K10601; EC 2.3.2.27]
  AMFR (137155632): E3 ubiquitin-protein ligase AMFR [K10636; EC 2.3.2.36]
  MARCHF6 (137140798): E3 ubiquitin-protein ligase MARCHF6 [K10661; EC 2.3.2.27]
  RAD23B (137156442): UV excision repair protein RAD23 [K10839]
  RAD23A (137161312): UV excision repair protein RAD23 [K10839]
  ERO1A (137157702): ERO1-like protein alpha [K10950; EC 1.8.4.-]
  SEC61A2 (137144527): protein transport protein SEC61 subunit alpha [K10956]
  SEC61A1 (137150373): protein transport protein SEC61 subunit alpha [K10956]
  UGGT2 (137145873): UDP-glucose:glycoprotein glucosyltransferase [K11718; EC 2.4.1.-]
  UGGT1 (137147100): UDP-glucose:glycoprotein glucosyltransferase [K11718; EC 2.4.1.-]
  ATXN3 (137152467): ataxin-3 [K11863; EC 3.4.22.-]
  SEC62 (137145588): translocation protein SEC62 [K12275]
  RPN1 (137150367): dolichyl-diphosphooligosaccharide---protein glycosyltransferase subunit 1 (ribophorin I) [K12666]
  RPN2 (137157157): dolichyl-diphosphooligosaccharide---protein glycosyltransferase subunit 2 (ribophorin II) [K12667]
  DDOST (137165156): dolichyl-diphosphooligosaccharide---protein glycosyltransferase subunit DDOST/WBP1 [K12670]
  SSR1 (137162724): translocon-associated protein subunit alpha [K13249]
  VCP (137149906): transitional endoplasmic reticulum ATPase [K13525]
  137163258: transitional endoplasmic reticulum ATPase [K13525]
  TXNDC5 (137166587): thioredoxin domain-containing protein 5 [K13984; EC 5.3.4.1]
  DERL2 (137146539): Derlin-2/3 [K13989]
  DERL3 (137154369): Derlin-2/3 [K13989]
  RRBP1 (137164449): ribosome-binding protein 1 [K14000]
  SEC13 (137150429): protein transport protein SEC13 [K14004]
  SEC31B (137146194): protein transport protein SEC31 [K14005]
  SEC31A (137158881): protein transport protein SEC31 [K14005]
  SEC23A (137143814): protein transport protein SEC23 [K14006]
  SEC23B (137164457): protein transport protein SEC23 [K14006]
  SEC24C (137146499): protein transport protein SEC24 [K14007]
  SEC24D (137160231): protein transport protein SEC24 [K14007]
  SEC24A (137165675): protein transport protein SEC24 [K14007]
  SEC24B (137166501): protein transport protein SEC24 [K14007]
  ERLEC1 (137164331): endoplasmic reticulum lectin 1 [K14008]
  BCAP31 (137155922): B-cell receptor-associated protein 31 [K14009]
  TRAM1 (137156710): translocating chain-associated membrane protein 1 [K14010]
  137157120: translocating chain-associated membrane protein 1 [K14010]
  NSFL1C (137156977): UBX domain-containing protein 1 [K14012]
  SVIP (137159720): small VCP/p97-interacting protein [K14014]
  UFD1 (137147568): ubiquitin fusion degradation protein 1 [K14016]
  PLAA (137156393): phospholipase A-2-activating protein [K14018]
  WFS1 (137158607): wolfamin [K14020]
  BAK1 (137142316): Bcl-2 homologous antagonist/killer [K14021]
  SELENOS (137158054): selenoprotein S [K14025]
  SEL1L (137142818): SEL1 protein [K14026]
  SEL1L2 (137164079): SEL1 protein [K14026]
  HERPUD1 (137155744): homocysteine-responsive endoplasmic reticulum-resident ubiquitin-like domain member 1 protein [K14027]
  TUSC3 (137141614): dolichyl-diphosphooligosaccharide---protein glycosyltransferase subunit MAGT1/TUSC3 [K19478]
  MAGT1 (137153160): dolichyl-diphosphooligosaccharide---protein glycosyltransferase subunit MAGT1/TUSC3 [K19478]
  MAN1B1 (137161959): endoplasmic reticulum Man9GlcNAc2 1,2-alpha-mannosidase [K23741; EC 3.2.1.209]
  UBXN1 (137150130): UBX domain-containing protein 1/4 [K24348]
  UBXN4 (137153767): UBX domain-containing protein 1/4 [K24348]
  OSTC (137166453): oligosaccharyltransferase complex subunit OSTC [K26501]
  TMEM258 (137148605): transmembrane protein 258 [K26502]
  KRTCAP2 (137147257): dolichyl-diphosphooligosaccharide--protein glycosyltransferase subunit KCP2 [K28202]
